Arginine and proline metabolism in Lentilactobacillus kisonensis DSM 19906 = JCM 15041
Subsystem of Lactobacillus kisonensis DSM 19906 = JCM 15041 (Tjmoutinho/Lactobacillus), a genome-scale metabolic model of Lentilactobacillus kisonensis DSM 19906 = JCM 15041. It holds 22 reactions and 20 genes.
The model file names no subsystems; reactions are grouped by the subsystem or pathway that their identifiers have in BiGG, VMH, KEGG or MetaCyc, so a group may be only a fragment of its pathway.

1. gamma-glutamyl-gamma aminobutyric acid dehydrogenase, EC 1.2.1.-
   H2O + NADP + gamma-glutamyl-gamma-butyraldehyde -> NADPH + 2 H+ + gamma-Glutamyl-GABA  (cytosol)
   Genes: 1423766_._4_._peg_._2198

2. L-Arginine iminohydrolase, EC 3.5.3.6
   H2O + L-Arginine -> NH3 + Citrulline  (cytosol)
   Genes: (1423766_._4_._peg_._2226 or 1423766_._4_._peg_._2466) or (1423766_._4_._peg_._2226 or 1423766_._4_._peg_._2466)

3. N2-Acetyl-L-ornithine:2-oxoglutarate aminotransferase, EC 2.6.1.11
   2-Oxoglutarate + N-Acetylornithine <-> L-Glutamate + 2-Acetamido-5-oxopentanoate  (cytosol)
   Genes: 1423766_._4_._peg_._2825

4. ATP:L-glutamate 5-phosphotransferase, EC 2.7.2.11
   ATP + L-Glutamate <-> ADP + L-Glutamyl 5-phosphate  (cytosol)
   Genes: 1423766_._4_._peg_._1452

5. L-glutamate-5-semialdehyde:NADP+ 5-oxidoreductase (phosphorylating), EC 1.2.1.41
   NADPH + H+ + L-Glutamyl 5-phosphate -> NADP + Phosphate + L-Glutamate5-semialdehyde  (cytosol)
   Genes: 1423766_._4_._peg_._1453

6. L-glutamate 5-semialdehyde dehydratase (spontaneous)
   L-Glutamate5-semialdehyde -> H2O + H+ + 1-Pyrroline-5-carboxylate  (cytosol)

7. L-Proline:NADP+ 5-oxidoreductase, EC 1.5.1.2
   NADP + L-Proline <-> NADPH + 2 H+ + 1-Pyrroline-5-carboxylate  (cytosol)
   Genes: 1423766_._4_._peg_._507

8. L-Proline:NAD+ 5-oxidoreductase, EC 1.5.1.2
   NAD + L-Proline <-> NADH + 2 H+ + 1-Pyrroline-5-carboxylate  (cytosol)
   Genes: 1423766_._4_._peg_._507

9. Acetyl-CoA:L-glutamate N-acetyltransferase, EC 2.3.1.1
   Acetyl-CoA + L-Glutamate -> CoA + H+ + N-Acetyl-L-glutamate  (cytosol)
   Genes: 1423766_._4_._peg_._2827

10. N2-Acetyl-L-ornithine:L-glutamate N-acetyltransferase, EC 2.3.1.35
   L-Glutamate + N-Acetylornithine <-> Ornithine + N-Acetyl-L-glutamate  (cytosol)
   Genes: 1423766_._4_._peg_._2827

11. L-ornithine carboxy-lyase (putrescine-forming), EC 4.1.1.17
   Ornithine + H+ -> CO2 + Putrescine  (cytosol)
   Genes: 1423766_._4_._peg_._1436

12. Carbamoyl-phosphate:L-ornithine carbamoyltransferase, EC 2.1.3.3
   Ornithine + Carbamoylphosphate -> Phosphate + H+ + Citrulline  (cytosol)
   Genes: 1423766_._4_._peg_._2227 or 1423766_._4_._peg_._2467

13. ATP:N-acetyl-L-glutamate 5-phosphotransferase, EC 2.7.2.8
   ATP + N-Acetyl-L-glutamate <-> ADP + n-acetylglutamyl-phosphate  (cytosol)
   Genes: 1423766_._4_._peg_._2826 or 1423766_._4_._peg_._2826

14. N-acetyl-L-glutamate-5-semialdehyde:NADP+ 5-oxidoreductase (phosphrylating), EC 1.2.1.38
   NADPH + H+ + n-acetylglutamyl-phosphate -> NADP + Phosphate + 2-Acetamido-5-oxopentanoate  (cytosol)
   Genes: 1423766_._4_._peg_._2828

15. 4-Guanidinobutanamide amidohydrolase, EC 3.5.1.4
   H2O + 4-Guanidinobutanamide -> NH3 + 4-Guanidinobutanoate  (cytosol)
   Genes: 1423766_._4_._peg_._2855

16. 4-Guanidinobutanoate amidinohydrolase, EC 3.5.3.7
   H2O + 4-Guanidinobutanoate <-> Urea + GABA  (cytosol)
   Genes: 1423766_._4_._peg_._2101

17. carbamoyl-phosphate:N2-acetyl-L-ornithine carbamoyltransferase, EC 2.1.3.9
   Carbamoylphosphate + N-Acetylornithine -> Phosphate + H+ + N-Acetyl-L-citrulline  (cytosol)
   Genes: 1423766_._4_._peg_._2601

18. 4-aminobutanal:NAD+ 1-oxidoreductase, EC 1.2.1.-, 1.2.1.19, 1.2.1.3
   H2O + NAD + 4-Aminobutanal -> NADH + 2 H+ + GABA  (cytosol)
   Genes: 1423766_._4_._peg_._2198 or 1423766_._4_._peg_._2162

19. rxn05126, EC 1.2.1.-
   H2O + NAD + gamma-glutamyl-gamma-butyraldehyde -> NADH + 2 H+ + gamma-Glutamyl-GABA  (cytosol)
   Genes: 1423766_._4_._peg_._2198

20. N2-succinyl-L-arginine iminohydrolase (decarboxylating), EC 2.6.1.69, 3.5.3.23
   2 H2O + 2 H+ + N2-Succinyl-L-arginine -> CO2 + 2 NH3 + N2-Succinyl-L-ornithine  (cytosol)
   Genes: 1423766_._4_._peg_._2226 or 1423766_._4_._peg_._2466

21. Urea-1-carboxylate amidohydrolase, EC 3.5.1.54
   H2O + 3 H+ + Allophanate -> 2 CO2 + 2 NH3  (cytosol)
   Genes: 1423766_._4_._peg_._2307 and 1423766_._4_._peg_._2308

22. Agmatine iminohydrolase, EC 3.5.3.12
   H2O + Agmatine -> NH3 + N-Carbamoylputrescine  (cytosol)
   Genes: 1423766_._4_._peg_._2578

Genes: 1423766_._4_._peg_._1452, 1423766_._4_._peg_._2827, 1423766_._4_._peg_._1436, 1423766_._4_._peg_._2198, 1423766_._4_._peg_._2226, 1423766_._4_._peg_._2466, 1423766_._4_._peg_._2825, 1423766_._4_._peg_._2855, 1423766_._4_._peg_._2101, 1423766_._4_._peg_._2826, 1423766_._4_._peg_._507, 1423766_._4_._peg_._2601, 1423766_._4_._peg_._2162, 1423766_._4_._peg_._1453, 1423766_._4_._peg_._2828, 1423766_._4_._peg_._2307, 1423766_._4_._peg_._2308, 1423766_._4_._peg_._2578, 1423766_._4_._peg_._2227, 1423766_._4_._peg_._2467